Phenylacetate degradation in Allokutzneria albata

Class: Aromatic compound metabolism. Proteins placed by automatic annotation (unreviewed entries).

Member: phenylacetate--CoA ligase (EC 6.2.1.30). Genes: SAMN04489726_3062 (A0A1G9VJ34)
  2-phenylacetate + ATP + CoA = phenylacetyl-CoA + AMP + diphosphate [RHEA:20956]
